Organism: Actinomadura chibensis. Proteins placed by automatic annotation (unreviewed entries).

Sub-pathway: L-homoserine from L-aspartate
Step 1 of 3: aspartate kinase (EC 2.7.2.4). Genes: FXF69_08835 (A0A5D0NYI6)
  L-aspartate + ATP = 4-phospho-L-aspartate + ADP [RHEA:23776]
Step 2 of 3: aspartate-semialdehyde dehydrogenase (EC 1.2.1.11). Genes: asd (FXF69_25395, A0A5D0NIM5)
  L-aspartate 4-semialdehyde + phosphate + NADP(+) = 4-phospho-L-aspartate + NADPH + H(+) [RHEA:24284]
Step 3 of 3: homoserine dehydrogenase (EC 1.1.1.3). Genes: FXF69_00510 (A0A5D0NTX7)
  L-homoserine + NAD(+) = L-aspartate 4-semialdehyde + NADH + H(+) [RHEA:15757]
  L-homoserine + NADP(+) = L-aspartate 4-semialdehyde + NADPH + H(+) [RHEA:15761]

Sub-pathway: L-methionine from L-homocysteine (MetE route)
Step 1 of 1: 5-methyltetrahydropteroyltriglutamate--homocysteine S-methyltransferase (EC 2.1.1.14). Genes: metE (FXF69_10865, A0A5D0NZF7)
  5-methyltetrahydropteroyltri-L-glutamate + L-homocysteine = tetrahydropteroyltri-L-glutamate + L-methionine [RHEA:21196]

Sub-pathway: L-methionine from L-homocysteine (MetH route)
Step 1 of 1: methionine synthase (EC 2.1.1.13). Genes: metH (FXF69_19685, A0A5D0NMC2)
  (6S)-5-methyl-5,6,7,8-tetrahydrofolate + L-homocysteine = (6S)-5,6,7,8-tetrahydrofolate + L-methionine [RHEA:11172]

Pathway: L-methionine biosynthesis via de novo pathway (amino-acid biosynthesis) in Actinomadura chibensis.
